One subsystem of Aeromonas_bestiarum_S12_bc12_testmultiplegenomes (TheMEMOLab/SalmonMicrobialGenomeAtlas_SMGA), a genome-scale metabolic model of Aeromonas bestiarum: 7 reactions and 8 genes.

reaction | equation | compartment | EC | gene rule | PMID
(S)-3-Hydroxybutanoyl-coa[c] 3-epimerase | (S)-3-hydroxybutanoyl-CoA(4-) <=> (R)-3-hydroxybutanoyl-CoA(4-) | cytosol | - | Aeromonas_bestiarum_S12_bc12__testmultiplegenomes.RAST.CDS.4536 or Aeromonas_bestiarum_S12_bc12__testmultiplegenomes.RAST.CDS.2254 | -
(R)-3-Hydroxybutanoate:NAD+ oxidoreductase | (R)-3-hydroxybutyrate + NAD+ <=> Acetoacetate + H+ + NADH | cytosol | 1.1.1.30 | Aeromonas_bestiarum_S12_bc12__testmultiplegenomes.RAST.CDS.2511 | -
glutaryl-CoA dehydrogenase | FAD + glutaryl-CoA(5-) + H+ => crotonoyl-CoA(4-) + CO2 + FADH2 | cytosol | - | Aeromonas_bestiarum_S12_bc12__testmultiplegenomes.RAST.CDS.3033 | -
acyl-CoA dehydrogenase (butanoyl-CoA) | crotonoyl-CoA(4-) + H+ + NADH <=> Butanoyl-CoA + NAD+ | cytosol | 1.3.1.44, 1.3.1.9, 1.3.99.2 | Aeromonas_bestiarum_S12_bc12__testmultiplegenomes.RAST.CDS.4377 or Aeromonas_bestiarum_S12_bc12__testmultiplegenomes.RAST.CDS.1698 | -
acyl-CoA dehydrogenase (butanoyl-CoA) | Butanoyl-CoA + FAD => crotonoyl-CoA(4-) + FADH2 | cytosol | - | Aeromonas_bestiarum_S12_bc12__testmultiplegenomes.RAST.CDS.3033 | -
Hydroxymethylglutaryl-CoA lyase | Hydroxymethylglutaryl-CoA => Acetoacetate + Acetyl-CoA | cytosol | 4.1.3.4 | Aeromonas_bestiarum_S12_bc12__testmultiplegenomes.RAST.CDS.2344 | -
succinate-semialdehyde dehydrogenase (NADP), reversible | H2O + NADP+ + Succinic semialdehyde <=> 2 H+ + NADPH + Succinate | cytosol | - | Aeromonas_bestiarum_S12_bc12__testmultiplegenomes.RAST.CDS.1260 | -

Genes: Aeromonas_bestiarum_S12_bc12__testmultiplegenomes.RAST.CDS.4536, Aeromonas_bestiarum_S12_bc12__testmultiplegenomes.RAST.CDS.2254, Aeromonas_bestiarum_S12_bc12__testmultiplegenomes.RAST.CDS.4377, Aeromonas_bestiarum_S12_bc12__testmultiplegenomes.RAST.CDS.1698, Aeromonas_bestiarum_S12_bc12__testmultiplegenomes.RAST.CDS.3033, Aeromonas_bestiarum_S12_bc12__testmultiplegenomes.RAST.CDS.2511, Aeromonas_bestiarum_S12_bc12__testmultiplegenomes.RAST.CDS.2344, Aeromonas_bestiarum_S12_bc12__testmultiplegenomes.RAST.CDS.1260

Subsystem: Butanoate metabolism